EMBL GEMs Marinobacter excellens HL 55, a genome-scale metabolic model of Marinobacter excellens HL 55: subsystems with one or two reactions
The model file names no subsystems; reactions are grouped by the subsystem or pathway that their identifiers have in BiGG, VMH, KEGG or MetaCyc, so a group may be only a fragment of its pathway.

1. 2 succinyl 6 hydroxy 2 4 cyclohexadiene 1 carboxylate synthase, EC 2.2.1.9, 2.5.1.64, 4.1.1.71
   2-Oxoglutarate + H+ + Isochorismate => 2-Succinyl-6-hydroxy-2,4-cyclohexadiene-1-carboxylate + CO2 + Pyruvate  (cytosol)
   Genes: WP_044384515.1
Subsystem: Ubiquinone and other terpenoid-quinone biosynthesis

1. 3-oxoadipyl-CoA thiolase, EC 2.3.1.174
   Coenzyme A + 3-Oxoadipyl-CoA => Acetyl-CoA + Succinyl-CoA  (cytosol)
   Genes: WP_044383595.1
Subsystem: Benzoate degradation

1. Phosphoacetylglucosamine mutase, EC 5.4.2.3
   N-Acetyl-D-glucosamine 6-phosphate <=> N-Acetyl-D-glucosamine 1-phosphate  (cytosol)
Subsystem: Aminosugars metabolism

1. Acetyl-CoA synthase (propionate), EC 6.2.1.17
   ATP + Coenzyme A + Propionate (n-C3:0) => AMP + Propanoyl-CoA + Diphosphate  (cytosol)
   Genes: WP_044385989.1 or WP_044388495.1
2. (S)-Methylmalonate semialdehyde:NAD+ oxidoreductase (CoA-propanoylating), EC 1.2.1.27
   Coenzyme A + Nicotinamide adenine dinucleotide + (S)-Methylmalonate semialdehyde => CO2 + Nicotinamide adenine dinucleotide - reduced + Propanoyl-CoA  (cytosol)
   Genes: WP_044386797.1
Subsystem: Propanoate metabolism

1. Deoxycytidine kinase, EC 2.7.1.145, 2.7.1.213, 2.7.1.74
   ATP + Deoxycytidine => ADP + DCMP + H+  (cytosol)
Subsystem: Nucleotides and nucleic acids

1. Acetamide transport, extracellular
   Acetamide [extracellular space] <=> Acetamide [cytosol]
Subsystem: Transport of unknown mechanism

1. Phosphoribosylaminoimidazole carboxylase, EC 4.1.1.21
   5-amino-1-(5-phospho-D-ribosyl)imidazole + CO2 <=> 5-amino-1-(5-phospho-D-ribosyl)imidazole-4-carboxylate + H+  (cytosol)
   Genes: WP_044386480.1 and WP_044386482.1
Subsystem: IMP Biosynthesis

1. Alcohol dehydrogenase  glycerol  NADP, EC 1.1.1.72
   D-Glyceraldehyde + H+ + Nicotinamide adenine dinucleotide phosphate - reduced => Glycerol + Nicotinamide adenine dinucleotide phosphate  (cytosol)
   Genes: WP_044387107.1
Subsystem: Glycerolipid metabolism

1. Aldehyde dehydrogenase  formaldehyde  NAD, EC 1.2.1.46
   Formaldehyde + H2O + Nicotinamide adenine dinucleotide => Formate + 2 H+ + Nicotinamide adenine dinucleotide - reduced  (cytosol)
   Genes: WP_044385522.1
Subsystem: Redox Metabolism

1. Adenosine 5'-phosphosulfate reductase;, EC 1.8.4.10
   Adenosine 5'-phosphosulfate + Reduced thioredoxin => AMP + 2 H+ + Sulfite + Oxidized thioredoxin  (cytosol)
   Genes: WP_044385772.1
2. Metanesulfonate reductase  NADPH2, EC 1.8.2.2
   3 H2O + 3 Nicotinamide adenine dinucleotide phosphate + Methanethiol <=> 4 H+ + Methanesulfonate + 3 Nicotinamide adenine dinucleotide phosphate - reduced  (cytosol)
Subsystem: Sulfur metabolism

1. Betaine-aldehyde dehydrogenase, EC 1.2.1.8
   Betaine aldehyde + H2O + Nicotinamide adenine dinucleotide phosphate => Glycine betaine + 2 H+ + Nicotinamide adenine dinucleotide phosphate - reduced  (cytosol)
2. CHOLINE-SULFATASE-RXN, EC 3.1.6.6
   H2O + Choline sulfate => Choline + H+ + Sulfate  (cytosol)
Subsystem: Alternate Carbon and Nitrogen source, Amines and Polyamines Metabolism

1. Cellobiose phosphorylase, EC 2.4.1.20
   Phosphate + Cellobiose <=> D-Glucose 1-phosphate + D-Glucose  (cytosol)
   Genes: WP_082049022.1
Subsystem: Cellulose Metabolism

1. Choline sulfate ABC transporter
   ATP [cytosol] + H2O [cytosol] + Choline sulfate [periplasm] => ADP [cytosol] + H+ [cytosol] + Phosphate [cytosol] + Choline sulfate [cytosol]
2. Urea transport via ABC system (periplasm)
   ATP [cytosol] + H2O [cytosol] + Urea [periplasm] => ADP [cytosol] + H+ [cytosol] + Phosphate [cytosol] + Urea [cytosol]
   Genes: WP_044383824.1 and WP_044383828.1 and WP_044383830.1 and WP_044388715.1 and WP_044389793.1
Subsystem: Transport, ABC system

1. Deoxyadenosine kinase, EC 2.7.1.76
   ATP + Deoxyadenosine => ADP + DAMP + H+  (cytosol)
2. Deoxyguanosine kinase, EC 2.7.1.113, 2.7.1.145, 2.7.1.74
   ATP + Deoxyguanosine => ADP + DGMP + H+  (cytosol)
Subsystem: Purine metabolism

1. DCTP deaminase, EC 3.5.4.13
   CTP + H+ + H2O => Ammonium + UTP  (cytosol)
   Genes: WP_044384963.1
Subsystem: Pyrimidine metabolism

1. Palmitoyl CoA desaturase  n C160CoA   n C161CoA, EC 1.14.19.1
   H+ + Nicotinamide adenine dinucleotide phosphate - reduced + O2 + Palmitoyl-CoA (n-C16:0CoA) => 2 H2O + Hexadecenoyl-CoA (n-C16:1CoA) + Nicotinamide adenine dinucleotide phosphate  (cytosol)
   Genes: WP_044383701.1
2. Fatty acid synthase  n C140, EC 2.3.1.85
   Dodecanoate (n-C12:0) + 3 H+ + Malonyl-CoA + 2 Nicotinamide adenine dinucleotide phosphate - reduced => CO2 + Coenzyme A + H2O + 2 Nicotinamide adenine dinucleotide phosphate + Tetradecanoate (n-C14:0)  (cytosol)
   Genes: WP_044385789.1
Subsystem: Fatty Acid Metabolism

1. GTP cyclohydrolase II
   GTP + 3 H2O => Formate + 2 H+ + Diphosphate + 2 5 Diamino 6 hydroxy 4 5 phosphoribosylamino pyrimidine  (cytosol)
   Genes: WP_044387313.1 or WP_044387459.1
2. Diaminohydroxyphosphoribosylaminopyrimidine deaminase
   H+ + H2O + 2 5 Diamino 6 hydroxy 4 5 phosphoribosylamino pyrimidine => 5-Amino-6-(5'-phosphoribosylamino)uracil + Ammonium  (cytosol)
   Genes: WP_044387461.1 or WP_052503227.1
Subsystem: Riboflavin metabolism

1. D Fructose 1 phosphate D glyceraldehyde 3 phosphate lyase, EC 4.1.2.13
   D-Fructose 1-phosphate <=> Dihydroxyacetone phosphate + D-Glyceraldehyde  (cytosol)
Subsystem: Fructose and mannose metabolism

1. Formate Dehydrogenase(Ferredoxin dependent)
   CO2 + H+ + Ferredoxin (reduced form 4:2) => Formate + Ferredoxin (oxidized form 4:2)  (cytosol)
   Genes: WP_044385440.1 or WP_044387825.1
2. 5,10-methylenetetrahydrofolate reductase (Ferredoxin) Electron bifurcating
   H+ + 5,10-Methylenetetrahydrofolate + 2 Nicotinamide adenine dinucleotide - reduced + Ferredoxin (oxidized form 4:2) <=> 5-Methyltetrahydrofolate + 2 Nicotinamide adenine dinucleotide + Ferredoxin (reduced form 4:2)  (cytosol)
Subsystem: Wood Ljungadhl Pathway

1. FmnRD dependent monooxygenase  methanesulfonate
   Methanesulfonate + O2 + Flavin mononucleotide reduced => Formaldehyde + FMN + H+ + H2O + Sulfite  (cytosol)
2. Sulfite reductase  NADPH2, EC 1.8.1.2
   4 H+ + 3 Nicotinamide adenine dinucleotide phosphate - reduced + Sulfite => 3 H2O + Hydrogen sulfide + 3 Nicotinamide adenine dinucleotide phosphate  (cytosol)
   Genes: WP_044389112.1
Subsystem: Phosphate and sulfur

1. FMN reductase  NADPH dependent
   FMN + H+ + Nicotinamide adenine dinucleotide phosphate - reduced => Nicotinamide adenine dinucleotide phosphate + Flavin mononucleotide reduced  (cytosol)
   Genes: WP_044388156.1
Subsystem: Membrane bioenergetics

1. Beta-glucuronidase (tryptophanyl)
   H2O + Tryptophanyl-beta-D-glucuronide => D-Glucuronate + H+ + L-Tryptophan  (cytosol)
2. Glucuronosyltransferase (tryptophanyl)
   L-Tryptophan + UDP-D-glucuronate <=> UDP + Tryptophanyl-beta-D-glucuronide  (cytosol)
Subsystem: Galactose metabolism

1. Glycerate kinase, EC 2.7.1.31
   ATP + (R)-Glycerate => 3-Phospho-D-glycerate + ADP + H+  (cytosol)
   Genes: WP_044386548.1
Subsystem: Glyoxylate Metabolism

1. Glutathione peridoxase, EC 1.11.1.9
   2 Reduced glutathione + Hydrogen peroxide => Oxidized glutathione + 2 H2O  (cytosol)
   Genes: WP_044386075.1 or WP_044388178.1
Subsystem: Glutathione metabolism

1. HCO3 equilibration reaction, EC 4.2.1.1
   CO2 + H2O <=> H+ + Bicarbonate  (cytosol)
   Genes: WP_044386337.1 (can also be spontaneous)
Subsystem: Butanoate metabolism

1. 2-hydroxyhepta-2,4-diene-1,7-dioate isomerase
   2-Hydroxyhepta-2-4-dienedioate <=> 2-Oxohept-3-ene-1,7-dioate  (cytosol)
   Genes: WP_044384147.1
Subsystem: Tyrosine metabolism

1. Hydroxymethylglutaryl-CoA lyase, EC 4.1.3.4
   Hydroxymethylglutaryl CoA => Acetoacetate + Acetyl-CoA  (cytosol)
   Genes: WP_044386715.1
Subsystem: Terpenoid backbone biosynthesis

1. Potassium transport out via proton antiport
   Potassium [cytosol] + H+ [extracellular space] => H+ [cytosol] + Potassium [extracellular space]
   Genes: WP_044384090.1 or WP_044384092.1 or WP_044384094.1 or WP_044384095.1 or WP_044388850.1 or WP_044389808.1
Subsystem: Channel-type facilitator

1. Lactate dehydrogenase
   Menaquinol 8 + 2 Pyruvate + Dihydrolipoyl carrier protein LarG <=> 2 D-Lactate + Menaquinone 8 + Lipoyl carrier protein LarG  (cytosol)
Subsystem: Anaplerotic Pathway

1. Alpha glucosidase, EC 3.2.1.20
   H2O + Maltose => 2 D-Glucose  (cytosol)
   Genes: WP_044385535.1
Subsystem: Starch and sucrose metabolism

1. 5-Methylcytosine aminohydrolase, EC 3.5.4.1
   H+ + H2O + 5-Methylcytosine <=> Ammonium + Thymine  (cytosol)
   Genes: WP_044385981.1
Subsystem: Nucleotide Metabolism

1. 2C-methyl-D-erythritol 2,4 cyclodiphosphate dehydratase
   2-C-methyl-D-erythritol 2,4-cyclodiphosphate + H+ => 1-hydroxy-2-methyl-2-(E)-butenyl 4-diphosphate + H2O  (cytosol)
   Genes: WP_044385268.1
Subsystem: Polyprenyl Metabolism

1. Myo Inositol 1 phosphate synthase, EC 5.5.1.4
   D-Glucose 6-phosphate => 1D-myo-Inositol 1-phosphate  (cytosol)
Subsystem: Inositol phosphate metabolism

1. Ammomnium proton dissociation
   H+ + Ammonia <=> Ammonium  (cytosol)
   Genes: none (spontaneous)
Subsystem: Other

1. Nucleoside-triphosphatase (ATP), EC 3.6.4.9
   ATP + H2O => ADP + H+ + Phosphate  (cytosol)
   Genes: WP_044384213.1 or WP_044389325.1 or WP_044389888.1
2. ATP maintenance requirement, EC 3.6.1.15, 3.6.1.3, 3.6.1.5
   ATP + H2O => ADP + H+ + Phosphate  (cytosol)
   Genes: none (spontaneous)
Subsystem: Biomass and maintenance functions

1. Ornithine transacetylase, EC 2.3.1.35
   N2-Acetyl-L-ornithine + L-Glutamate <=> N-Acetyl-L-glutamate + Ornithine  (cytosol)
   Genes: WP_044387319.1
2. Phosphoserine:homoserine phosphotransferase
   L-Homoserine + O-Phospho-L-serine => O-Phospho-L-homoserine + L-Serine  (cytosol)
   Genes: WP_044388946.1
Subsystem: Amino Acid Metabolism

1. Phenylacetic acid transport via outer membrane porin
   Phenylacetic acid [extracellular space] <=> Phenylacetic acid [periplasm]
   Genes: WP_044386272.1
Subsystem: Aromatic Acid Breakdown

1. Pyruvate dehydrogenase (lipoamide), EC 1.2.4.1
   H+ + Pyruvate + Lipoamide => CO2 + S-Acetyldihydrolipoamide  (cytosol)
   Genes: WP_044389357.1
2. Pyruvate dehydrogenase (dihydrolipoamide) reversible, EC 2.3.1.12
   Coenzyme A + S-Acetyldihydrolipoamide <=> Acetyl-CoA + Dihydrolipoamide  (cytosol)
   Genes: WP_044389358.1
Subsystem: Gluconeogenesis

1. Polyphosphate kinase
   ATP + Diphosphate => ADP + Inorganic triphosphate  (cytosol)
   Genes: WP_044389043.1 or WP_044389121.1
2. Polyphosphate kinase
   ATP + Phosphate => ADP + Diphosphate  (cytosol)
   Genes: WP_044389043.1
Subsystem: Respiration

1. Pyridoxine oxidase, EC 1.4.3.5
   O2 + Pyridoxine => Hydrogen peroxide + Pyridoxal  (cytosol)
   Genes: WP_044384221.1 or WP_044388407.1
Subsystem: Vitamin B6 metabolism

1. Pyridoxal oxidase, EC 1.4.3.5
   2 Hydrogen peroxide + Pyridoxamine => 2 H2O + Ammonium + 0.5 O2 + Pyridoxal  (cytosol)
   Genes: WP_044388407.1
Subsystem: Pyridoxine Metabolism

1. Raffinose hydrolase, EC 3.2.1.26
   H2O + Raffinose => D-Fructose + Melibiose  (periplasm)
Subsystem: Alternate Carbon source

1. Sucrose phosphate synthase, EC 2.4.1.14
   D-Fructose 6-phosphate + UDPglucose => H+ + Sucrose 6-phosphate + UDP  (cytosol)
   Genes: WP_044387542.1
Subsystem: Glycogen and sucrose metabolism

1. Succinyl-coA reductase (NADPH), EC 1.2.1.76
   H+ + Nicotinamide adenine dinucleotide phosphate - reduced + Succinyl-CoA <=> Coenzyme A + Nicotinamide adenine dinucleotide phosphate + Succinic semialdehyde  (cytosol)
   Genes: WP_044388135.1
Subsystem: Oxidoreduction of electron transfer metabolites

1. Succinate transport via ABC system
   ATP [cytosol] + H2O [cytosol] + Succinate [extracellular space] => ADP [cytosol] + H+ [cytosol] + Phosphate [cytosol] + Succinate [cytosol]
   Genes: WP_044384125.1
Subsystem: SUCC transport

1. DTDP-4-dehydrorhamnose reductase, EC 1.1.1.133
   DTDP-L-rhamnose + Nicotinamide adenine dinucleotide phosphate <=> DTDP-4-dehydro-6-deoxy-L-mannose + H+ + Nicotinamide adenine dinucleotide phosphate - reduced  (cytosol)
   Genes: WP_044387200.1
Subsystem: Lipopolysaccharide biosynthesis

1. Hydrogen peroxide reductase (thioredoxin), EC 1.11.1.16
   Hydrogen peroxide + Reduced thioredoxin => 2 H2O + Oxidized thioredoxin  (cytosol)
   Genes: (WP_011784020.1 and WP_044385945.1) or (WP_044385945.1 and WP_044389354.1)
Subsystem: Cofactor and Prosthetic Group Metabolism

1. Thiaminase, EC 3.5.99.2
   H2O + Thiamin => 4-Amino-5-hydroxymethyl-2-methylpyrimidine + 4-Methyl-5-(2-hydroxyethyl)-thiazole + H+  (cytosol)
   Genes: WP_044383921.1
Subsystem: Thiamine metabolism

1. Tryptophan transaminase, EC 2.6.1.27
   2-Oxoglutarate + L-Tryptophan <=> L-Glutamate + Indolepyruvate  (cytosol)
   Genes: WP_044386976.1
Subsystem: Tryptophan metabolism